# Protein homeostasis > protein quality control > Hsp60 chaperone system

Organism: Phyllostachys edulis
Source: MapMan bin assignment (PLAZA 5.0)

Protein homeostasis > protein quality control > Hsp60 chaperone system > chaperone (Hsp60) (17):
PH02Gene43518, PH02Gene24569, PH02Gene21294, PH02Gene38464, PH02Gene18266, PH02Gene29042, PH02Gene09335, PH02Gene11041, PH02Gene41705, PH02Gene30595, PH02Gene36138, PH02Gene12883, PH02Gene31340, PH02Gene17123, PH02Gene33807, PH02Gene46097, PH02Gene05165

Protein homeostasis > protein quality control > Hsp60 chaperone system > Hsp60-co-chaperone (Hsp20) (6):
- PH02Gene14182
- PH02Gene03057
- PH02Gene35411
- PH02Gene30356
- PH02Gene09576
- PH02Gene02651

Protein homeostasis > protein quality control > Hsp60 chaperone system > Hsp60-co-chaperone (Hsp10) (6):
- PH02Gene02869
- PH02Gene14438
- PH02Gene17945
- PH02Gene23774
- PH02Gene32481
- PH02Gene35745

Identifier: 19.1.7
Parent bin: Protein homeostasis > protein quality control
Child terms with annotated genes: Protein homeostasis > protein quality control > Hsp60 chaperone system > chaperone (Hsp60) (17); Protein homeostasis > protein quality control > Hsp60 chaperone system > Hsp60-co-chaperone (Hsp20) (6); Protein homeostasis > protein quality control > Hsp60 chaperone system > Hsp60-co-chaperone (Hsp10) (6)
